Organism: Mesoplasma corruscae. Proteins placed by automatic annotation (unreviewed entries).

Sub-pathway: GMP from XMP (L-Gln route)
Step 1 of 1: GMP synthase (glutamine-hydrolyzing) (EC 6.3.5.2). Genes: guaA (MCORR_v1c06500, A0A2S5RGU8)
  XMP + L-glutamine + ATP + H2O = GMP + L-glutamate + AMP + diphosphate + 2 H(+) [RHEA:11680]

Pathway: GMP biosynthesis (purine metabolism) in Mesoplasma corruscae.
